pyrimidine deoxyribonucleotide phosphorylation

Organism: Musa balbisiana
Source: MbalbisianaCyc enzyme list, placed on PMN pathways by enzyme name (computationally predicted pathway/genome database)

Identifier: PWY-7197
Pathway class: Metabolic Clusters; Pyrimidine Nucleotide Salvage
Part of: superpathway of pyrimidine deoxyribonucleoside salvage
Evidence in the reference record: experimental

Summary (from the reference record of this pathway):
General Background Deoxyribonucleotides are synthesised de novo at the diphosphate level through reduction of the 2’-hydroxyl group of the corresponding ribonucleotides (see pyrimidine deoxyribonucleotides de novo biosynthesis I). This reduction is mediated by the key enzyme ribonucleoside-diphosphate reductase. The de novo synthesis of ribonucleotides is very expensive, and organisms have adapted to salvage potential precursors from their environment. Since nucleotides can not be imported into the cell due to the negative charge of the phosphate groups, salvage is limited to free bases and nucleosides. Salvage is very important for many types of organisms and cells. It has been shown that in quiescent or terminally differentiated mammalian cells, resting in the G0 phase, ribonucleotide reductase is not produced due to a block during transcription and the cells rely on salvage for deoxyribonucleotides for DNA repair [PMID 3044582, 1696835]. Similarly, the salvage pathway is the sole provider of deoxyribonucleotides to be used in DNA repair or mitochondrial DNA replication in G1 cells. Studies with the plant Arabidopsis thaliana showed that uracil salvage is necessary for early development [PMID 19563437] and that uridine salvage plays a crucial role in photoassimilate allocation and partioning [PMID 21828290]. The deoxyribonucleosides enter through the cell membrane by facilitated diffusion via a low affinity, high capacity, non-concentrative nucleoside carrier protein with a wide specificity, possessed by almost all animal cells [PMID 3048401]. The next step in the salvage pathway is the phosphorylation of the nucleosides to monophosphates. Once phosphorylation occurs, the nucleotides are trapped intracellularly due to their negative charge. About This Pathway As shown in the pathway pyrimidine deoxyribonucleosides salvage, the deoxyribonucleosides are imported into the cell and phosphorylated by deoxyribonucleoside kinases at the 5' position. The monophosphates are then phosphorylated further to form the triphosphates that are required for DNA synthesis, as described in this pathway. dTMP is phosphorylated to the diphosphate form by a specific dTMP kinase (EC 2.7.4.9), while dCMP is phosphorylated in eukaryotes by the bifunctional UMP/CMP kinase (EC 2.7.4.14) and in prokaryotes by a dedicated (d)CMP kinase (EC 2.7.4.25). Both diphosphates, dUDP and dCDP, are phosphorylated to the triphosphate forms by the broad-substrate range nucleoside-diphosphate kinase (EC 2.7.4.6).

Reactions in order:
1. ATP + dCMP => ADP + dCDP (EC 2.7.4.25, 2.7.4.14, 2.7.4.13; RXN-7913)
   enzyme: dCMP kinase, encoded by ITC1587_BCHR4_G10313
2. ATP + dCDP => ADP + dCTP (EC 2.7.4.6; DCDPKIN-RXN)
   no enzyme is linked to this step in the database
3. ATP + dTMP => ADP + dTDP (EC 2.7.4.12, 2.7.4.13, 2.7.4.9; DTMPKI-RXN)
   enzyme: dTMP kinase, encoded by ITC1587_BCHR11_G33220, ITC1587_BCHR9_G25703
4. ATP + dTDP => ADP + dTTP (EC 2.7.4.6; DTDPKIN-RXN)
   no enzyme is linked to this step in the database

Genes (3): ITC1587_BCHR4_G10313, ITC1587_BCHR11_G33220, ITC1587_BCHR9_G25703
